Tyrosine metabolism - Azospirillum doebereinerae
KEGG pathway adj00350
Organism: Azospirillum doebereinerae (Prokaryotes > Bacteria > Alphaproteobacteria > Azospirillum)
Genes are placed on KEGG's reference pathway by orthology. The organism may not use every step.
Class: Metabolism > Amino acid metabolism

[Tyrosine degradation, tyrosine => homogentisate (module M00044, complete in this genome)]
Step 1: L-Tyrosine <=> 3-(4-Hydroxyphenyl)pyruvate. L-Tyrosine + 2-Oxoglutarate <=> 3-(4-Hydroxyphenyl)pyruvate + L-Glutamate (R00734, EC 2.6.1.1, 2.6.1.57, 2.6.1.9). Catalysed by aspartate aminotransferase: ACIU1J_07700; histidinol-phosphate aminotransferase: ACIU1J_02290, hisC (ACIU1J_24620); aromatic-amino-acid transaminase: ACIU1J_21955.
Step 2: 3-(4-Hydroxyphenyl)pyruvate => Homogentisate. 3-(4-Hydroxyphenyl)pyruvate + Oxygen <=> Homogentisate + CO2 (R02521, EC 1.13.11.27). Catalysed by 4-hydroxyphenylpyruvate dioxygenase: hppD (ACIU1J_15040).
Step 3: Homogentisate => 4-Maleylacetoacetate. Homogentisate + Oxygen <=> 4-Maleylacetoacetate (R02519, EC 1.13.11.5). Catalysed by homogentisate 1,2-dioxygenase: hmgA (ACIU1J_15030).
Step 4: 4-Maleylacetoacetate <=> 4-Fumarylacetoacetate (R03181, EC 5.2.1.2). Catalysed by maleylacetoacetate isomerase: maiA (ACIU1J_13140), maiA (ACIU1J_26215).
Step 5: 4-Fumarylacetoacetate => Acetoacetate + Fumarate. Acetoacetate + Fumarate <=> 4-Fumarylacetoacetate + H2O (R01364, EC 3.7.1.2). Catalysed by fumarylacetoacetate (FAA) hydrolase: ACIU1J_13090.

[Further reactions]
2-Hydroxy-5-carboxymethylmuconate semialdehyde <=> 5-Carboxymethyl-2-hydroxymuconate. 2-Hydroxy-5-carboxymethylmuconate semialdehyde + NAD+ + H2O <=> 5-Carboxymethyl-2-hydroxymuconate + NADH + H+ (R04418, EC 1.1.1.312). Catalysed by 2-hydroxy-4-carboxymuconate semialdehyde hemiacetal dehydrogenase: ACIU1J_10745.
Tyramine => 4-Hydroxyphenylacetaldehyde. Tyramine + H2O + Oxygen <=> 4-Hydroxyphenylacetaldehyde + Ammonia + Hydrogen peroxide (R02382, EC 1.4.3.4). Catalysed by monoamine oxidase: ACIU1J_22940.
2,5-Dihydroxybenzoate => Maleylpyruvate. 2,5-Dihydroxybenzoate + Oxygen <=> Maleylpyruvate (R02656, EC 1.13.11.4). Catalysed by gentisate 1,2-dioxygenase: gtdA (ACIU1J_26205).
3-Fumarylpyruvate => Pyruvate + Fumarate. 3-Fumarylpyruvate + H2O <=> Fumarate + Pyruvate (R01085, EC 3.7.1.20). Catalysed by fumarylpyruvate hydrolase: ACIU1J_12070, ACIU1J_26210.
2-Hydroxy-5-carboxymethylmuconate semialdehyde <=> 5-Carboxymethyl-2-hydroxymuconate. 2-Hydroxy-5-carboxymethylmuconate semialdehyde + NADP+ + H2O <=> 5-Carboxymethyl-2-hydroxymuconate + NADPH + H+ (R04419, EC 1.1.1.312). Catalysed by 2-hydroxy-4-carboxymuconate semialdehyde hemiacetal dehydrogenase: ACIU1J_10745.
Succinate semialdehyde => Succinate. Succinate semialdehyde + NAD+ + H2O <=> Succinate + NADH + H+ (R00713, EC 1.2.1.16). Catalysed by succinate-semialdehyde dehydrogenase / glutarate-semialdehyde dehydrogenase: ACIU1J_18910, ACIU1J_20945.
Succinate semialdehyde => Succinate. Succinate semialdehyde + NADP+ + H2O <=> Succinate + NADPH + H+ (R00714, EC 1.2.1.16, 1.2.1.79). Catalysed by succinate-semialdehyde dehydrogenase / glutarate-semialdehyde dehydrogenase: ACIU1J_18910, ACIU1J_20945.
Dopamine => 3,4-Dihydroxyphenylacetaldehyde. Dopamine + H2O + Oxygen <=> 3,4-Dihydroxyphenylacetaldehyde + Ammonia + Hydrogen peroxide (R04300, EC 1.4.3.4). Catalysed by monoamine oxidase: ACIU1J_22940.
3-Methoxytyramine => 3-Methoxy-4-hydroxyphenylacetaldehyde. 3-Methoxytyramine + H2O + Oxygen <=> 3-Methoxy-4-hydroxyphenylacetaldehyde + Hydrogen peroxide + Ammonia (R04890, EC 1.4.3.4). Catalysed by monoamine oxidase: ACIU1J_22940.
L-Noradrenaline => 3,4-Dihydroxymandelaldehyde. L-Noradrenaline + H2O + Oxygen <=> 3,4-Dihydroxymandelaldehyde + Ammonia + Hydrogen peroxide (R02532, EC 1.4.3.4). Catalysed by monoamine oxidase: ACIU1J_22940.
L-Normetanephrine => 3-Methoxy-4-hydroxyphenylglycolaldehyde. L-Normetanephrine + H2O + Oxygen <=> 3-Methoxy-4-hydroxyphenylglycolaldehyde + Ammonia + Hydrogen peroxide (R04893, EC 1.4.3.4). Catalysed by monoamine oxidase: ACIU1J_22940.
L-Adrenaline => 3,4-Dihydroxymandelaldehyde. L-Adrenaline + H2O + Oxygen <=> 3,4-Dihydroxymandelaldehyde + Methylamine + Hydrogen peroxide (R02919, EC 1.4.3.4). Catalysed by monoamine oxidase: ACIU1J_22940.
L-Metanephrine => 3-Methoxy-4-hydroxyphenylglycolaldehyde. L-Metanephrine + H2O + Oxygen <=> 3-Methoxy-4-hydroxyphenylglycolaldehyde + Hydrogen peroxide + Methylamine (R04894, EC 1.4.3.4). Catalysed by monoamine oxidase: ACIU1J_22940.
(R)-3-(4-Hydroxyphenyl)lactate <=> 3-(4-Hydroxyphenyl)pyruvate. (R)-3-(4-Hydroxyphenyl)lactate + NAD+ <=> 3-(4-Hydroxyphenyl)pyruvate + NADH + H+ (R03337, EC 1.1.1.237). Catalysed by hydroxycarboxylate dehydrogenase B: ACIU1J_21610.
(R)-3-(4-Hydroxyphenyl)lactate <=> 3-(4-Hydroxyphenyl)pyruvate. (R)-3-(4-Hydroxyphenyl)lactate + NADP+ <=> 3-(4-Hydroxyphenyl)pyruvate + NADPH + H+ (R03339, EC 1.1.1.237). Catalysed by hydroxycarboxylate dehydrogenase B: ACIU1J_21610.
3,4-Dihydroxyphenylethyleneglycol <=> 3,4-Dihydroxymandelaldehyde. 3,4-Dihydroxyphenylethyleneglycol + NAD+ <=> 3,4-Dihydroxymandelaldehyde + NADH + H+ (R04880, EC 1.1.1.1). Catalysed by S-(hydroxymethyl)glutathione dehydrogenase / alcohol dehydrogenase: ACIU1J_23270, ACIU1J_30815.

[Modules complete in this genome]
Tyrosine degradation, tyrosine => homogentisate (M00044)
